Organism: Aureimonas ureilytica. Proteins placed by automatic annotation (unreviewed entries).

Member: glucosamine-1-phosphate N-acetyltransferase (EC 2.3.1.157); UDP-N-acetylglucosamine diphosphorylase (EC 2.7.7.23). Genes: glmU (NS365_01060, A0A147DBK5)
  alpha-D-glucosamine 1-phosphate + acetyl-CoA = N-acetyl-alpha-D-glucosamine 1-phosphate + CoA + H(+) [RHEA:13725]
  N-acetyl-alpha-D-glucosamine 1-phosphate + UTP + H(+) = UDP-N-acetyl-alpha-D-glucosamine + diphosphate [RHEA:13509]
Member: UDP-3-O-(3-hydroxymyristoyl)glucosamine N-acyltransferase (EC 2.3.1.191). Genes: lpxD (NS365_00850, A0A147DBQ9)
  a UDP-3-O-[(3R)-3-hydroxyacyl]-alpha-D-glucosamine + a (3R)-hydroxyacyl-[ACP] = a UDP-2-N,3-O-bis[(3R)-3-hydroxyacyl]-alpha-D-glucosamine + holo-[ACP] + H(+) [RHEA:53836]

Pathway: LPS lipid A biosynthesis (bacterial outer membrane biogenesis) in Aureimonas ureilytica.
